Pathway: Glutathione metabolism - Tatumella ptyseos
KEGG pathway tpty00480
Organism: Tatumella ptyseos (Prokaryotes > Bacteria > Enterobacteria > Tatumella)
Derived from the reference map by orthology, which does not show that the pathway is active here.
Class: Metabolism > Metabolism of other amino acids

Glutathione biosynthesis, glutamate => glutathione (module M00118, complete in this genome)
(1) L-Glutamate => gamma-L-Glutamyl-L-cysteine. ATP + L-Glutamate + L-Cysteine <=> ADP + Orthophosphate + gamma-L-Glutamyl-L-cysteine (R00894, EC 6.3.2.2). Catalysed by glutamate---cysteine ligase: gshA (NCTC11468_00980).
(2) gamma-L-Glutamyl-L-cysteine => Glutathione. ATP + gamma-L-Glutamyl-L-cysteine + Glycine <=> ADP + Orthophosphate + Glutathione (R00497, EC 6.3.2.3). Catalysed by glutathione synthase: gshB (NCTC11468_00729).

Further reactions
  5-Oxoproline => L-Glutamate. ATP + 5-Oxoproline + 2 H2O <=> ADP + Orthophosphate + L-Glutamate (R00251, EC 3.5.2.9). Catalysed by 5-oxoprolinase (ATP-hydrolysing) subunit A: ybgL (NCTC11468_01203), NCTC11468_02238; 5-oxoprolinase (ATP-hydrolysing) subunit B: kipI_1 (NCTC11468_01201); 5-oxoprolinase (ATP-hydrolysing) subunit C: NCTC11468_01202.
  NADPH + Glutathione disulfide => NADP+ + Glutathione. 2 Glutathione + NADP+ <=> Glutathione disulfide + NADPH + H+ (R00115, EC 1.8.1.7). Catalysed by glutathione reductase (NADPH): gor (NCTC11468_03611).
  Glutathione => Cys-Gly + L-Glutamate. Glutathione + H2O <=> Cys-Gly + L-Glutamate (R00494, EC 3.4.19.13). Catalysed by gamma-glutamyltranspeptidase / glutathione hydrolase: ggt (NCTC11468_00230).
  Cys-Gly => Glycine + L-Cysteine. Cys-Gly + H2O <=> L-Cysteine + Glycine (R00899, EC 3.4.11.1, 3.4.11.2, 3.4.11.23, 3.4.13.-). Catalysed by leucyl aminopeptidase: pepA (NCTC11468_00374); aminopeptidase N: pepN (NCTC11468_01377); dipeptidase D: pepD (NCTC11468_02948); PepB aminopeptidase: pepB (NCTC11468_02802).
  Glutathione + L-Amino acid => (5-L-Glutamyl)-L-amino acid + Cys-Gly. Glutathione + L-Amino acid <=> Cys-Gly + (5-L-Glutamyl)-L-amino acid (R01262, EC 2.3.2.2). Catalysed by gamma-glutamyltranspeptidase / glutathione hydrolase: ggt.
  Spermidine + Glutathione => Glutathionylspermidine. ATP + Glutathione + Spermidine <=> ADP + Orthophosphate + Glutathionylspermidine (R01917, EC 6.3.1.8). Catalysed by glutathionylspermidine amidase/synthetase: gsp_2 (NCTC11468_01666).
  Glutathionylspermidine => Spermidine + Glutathione. Glutathionylspermidine + H2O <=> Glutathione + Spermidine (R01918, EC 3.5.1.78). Catalysed by glutathionylspermidine amidase/synthetase: gsp_2.
  RX + Glutathione => R-S-Glutathione. RX + Glutathione <=> Halide + R-S-Glutathione (R03522, EC 2.5.1.18). Catalysed by glutathione S-transferase: sspA_2 (NCTC11468_02345).
  R-S-Glutathione => R-S-Cysteinylglycine + L-Glutamate. R-S-Glutathione + H2O <=> R-S-Cysteinylglycine + L-Glutamate (R03916, EC 2.3.2.2). Catalysed by gamma-glutamyltranspeptidase / glutathione hydrolase: ggt.
  R-S-Cysteinylglycine => S-Substituted L-cysteine + Glycine. R-S-Cysteinylglycine + H2O <=> S-Substituted L-cysteine + Glycine (R04951, EC 3.4.11.1, 3.4.11.2, 3.4.11.23, 3.4.13.-). Catalysed by leucyl aminopeptidase: pepA; aminopeptidase N: pepN; dipeptidase D: pepD; PepB aminopeptidase: pepB.
  Glutathione <=> Cys-Gly + 5-Oxoproline (R11861, EC 4.3.2.7). Catalysed by glutathione-specific gamma-glutamylcyclotransferase: NCTC11468_01710.
  Glutathione => Glutathione disulfide. 2 Glutathione + ROOH <=> Glutathione disulfide + H2O + ROH (R12578, EC 1.11.1.27). Catalysed by glutathione-dependent peroxiredoxin: NCTC11468_03670.
  NADP+ => NADPH. Isocitrate + NADP+ <=> 2-Oxoglutarate + CO2 + NADPH + H+ (R00267, EC 1.1.1.42). Catalysed by isocitrate dehydrogenase: icd_1 (NCTC11468_01543).
  NADP+ => NADPH. 6-Phospho-D-gluconate + NADP+ <=> D-Ribulose 5-phosphate + CO2 + NADPH + H+ (R01528, EC 1.1.1.44). Catalysed by 6-phosphogluconate dehydrogenase: gnd (NCTC11468_02384).
  NADP+ => NADPH. beta-D-Glucose 6-phosphate + NADP+ <=> D-Glucono-1,5-lactone 6-phosphate + NADPH + H+ (R02736, EC 1.1.1.363, 1.1.1.49). Catalysed by glucose-6-phosphate 1-dehydrogenase: zwf (NCTC11468_02113).
  L-Ornithine => Putrescine. L-Ornithine <=> Putrescine + CO2 (R00670, EC 4.1.1.17). Catalysed by ornithine decarboxylase: speC (NCTC11468_00714).
  Putrescine => Spermidine. S-Adenosylmethioninamine + Putrescine <=> 5'-Methylthioadenosine + Spermidine (R01920, EC 2.5.1.16). Catalysed by spermidine synthase: speE (NCTC11468_03057).
  Cadaverine => Aminopropylcadaverine. S-Adenosylmethioninamine + Cadaverine <=> 5'-Methylthioadenosine + Aminopropylcadaverine (R08359, EC 2.5.1.16). Catalysed by spermidine synthase: speE.

Modules complete in this genome
  Glutathione biosynthesis, glutamate => glutathione (M00118)
